EMBL GEMs Nitriliruptor alkaliphilus DSM 45188: PHAs Metabolism
Organism: Nitriliruptor alkaliphilus DSM 45188
4 reactions and 1 gene.
The model file names no subsystems; reactions are grouped by the subsystem or pathway that their identifiers have in BiGG, VMH, KEGG or MetaCyc, so a group may be only a fragment of its pathway.

- (R)-3-Hydroxytetradecanoyl-[acyl-carrier protein] + Coenzyme A ⇌ Acyl carrier protein + (R)-3-hydroxytetradecanoyl-coa in the cytosol. 3 Hydroxyacyl ACPCoA Transacylase, no gene assigned.
- (R)-3-Hydroxyoctanoyl-[acyl-carrier protein] + Coenzyme A ⇌ Acyl carrier protein + (R)-Hydroxyoctanoyl-CoA in the cytosol. 3 Hydroxyacyl ACPCoA Transacylase, no gene assigned.
- 3-Oxooctanoyl-CoA + H+ + Nicotinamide adenine dinucleotide phosphate - reduced ⇌ Nicotinamide adenine dinucleotide phosphate + (R)-Hydroxyoctanoyl-CoA in the cytosol. 3R  3 Hydroxyacyl CoANADP oxidoreductase (EC 1.1.1.36), encoded by WP_052666329.1.
- 3-Oxotetradecanoyl-CoA + H+ + Nicotinamide adenine dinucleotide phosphate - reduced ⇌ Nicotinamide adenine dinucleotide phosphate + (R)-3-hydroxytetradecanoyl-coa in the cytosol. 3R  3 Hydroxyacyl CoANADP oxidoreductase (EC 1.1.1.36), encoded by WP_052666329.1.